Organism: Holospora curviuscula. Proteins placed by automatic annotation (unreviewed entries).

Sub-pathway: lipid IV(A) from (3R)-3-hydroxytetradecanoyl-[acyl-carrier-protein] and UDP-N-acetyl-alpha-D-glucosamine
Step 2 of 6: UDP-3-O-acyl-N-acetylglucosamine deacetylase (EC 3.5.1.108). Genes: HCUR_00716 (A0A2S5R9X5)
  a UDP-3-O-[(3R)-3-hydroxyacyl]-N-acetyl-alpha-D-glucosamine + H2O = a UDP-3-O-[(3R)-3-hydroxyacyl]-alpha-D-glucosamine + acetate [RHEA:67816]
Step 6 of 6: tetraacyldisaccharide 4'-kinase (EC 2.7.1.130). Genes: lpxK (HCUR_00435, A0A2S5RA83)
  a lipid A disaccharide + ATP = a lipid IVA + ADP + H(+) [RHEA:67840]

Pathway: lipid IV(A) biosynthesis (glycolipid biosynthesis) in Holospora curviuscula.
